Pathway: Tryptophan metabolism - Rhodobacter capsulatus
KEGG pathway rcp00380
Organism: Rhodobacter capsulatus (Prokaryotes > Bacteria > Alphaproteobacteria > Rhodobacter)
The steps and any description are KEGG's general ones. This genome's genes are matched to them by orthology.
Class: Metabolism > Amino acid metabolism

Reactions
3-Hydroxy-L-kynurenine => 3-Hydroxyanthranilate. 3-Hydroxy-L-kynurenine + H2O <=> 3-Hydroxyanthranilate + L-Alanine (R02668, EC 3.7.1.3). Catalysed by kynureninase: kynU (RCAP_rcc00713).
3-Hydroxyanthranilate => Cinnavalininate. 2 3-Hydroxyanthranilate + 4 Oxygen <=> Cinnavalininate + 2 Superoxide + 2 Hydrogen peroxide + 2 H+ (R02670, EC 1.11.1.21). Catalysed by catalase-peroxidase: katG (RCAP_rcc01738).
Indole-3-acetaldehyde => Indole-3-acetate. Indole-3-acetaldehyde + NAD+ + H2O <=> Indole-3-acetate + NADH + H+ (R02678, EC 1.2.1.3). Catalysed by aldehyde dehydrogenase (NAD+): RCAP_rcc00282, RCAP_rcc00544, aldH1 (RCAP_rcc02015).
L-Formylkynurenine => Formylanthranilate. L-Formylkynurenine + H2O <=> Formylanthranilate + L-Alanine (R03936, EC 3.7.1.3). Catalysed by kynureninase: kynU.
L-Kynurenine => Anthranilate. L-Kynurenine + H2O <=> Anthranilate + L-Alanine (R00987, EC 3.7.1.3). Catalysed by kynureninase: kynU.
2-Oxoadipate => Glutaryl-CoA. 2-Oxoadipate + CoA + NAD+ <=> Glutaryl-CoA + CO2 + NADH + H+ (R01933, EC 1.2.1.-). Catalysed by dihydrolipoyl dehydrogenase: lpdA1 (RCAP_rcc00726), lpdA2 (RCAP_rcc01556); 2-oxoglutarate dehydrogenase E2 component (dihydrolipoamide succinyltransferase): sucB (RCAP_rcc00725).
Glutaryl-CoA => Crotonoyl-CoA. Glutaryl-CoA + Electron-transferring flavoprotein <=> Crotonoyl-CoA + Reduced electron-transferring flavoprotein + CO2 (R02488, EC 1.3.8.6). Catalysed by glutaryl-CoA dehydrogenase: gcdH (RCAP_rcc00024).
Crotonoyl-CoA => (S)-3-Hydroxybutanoyl-CoA. (S)-3-Hydroxybutanoyl-CoA <=> Crotonoyl-CoA + H2O (R03026, EC 4.2.1.17). Catalysed by 3-hydroxyacyl-CoA dehydrogenase / enoyl-CoA hydratase / 3-hydroxybutyryl-CoA epimerase: fadB (RCAP_rcc00520).
(S)-3-Hydroxybutanoyl-CoA => Acetoacetyl-CoA. (S)-3-Hydroxybutanoyl-CoA + NAD+ <=> Acetoacetyl-CoA + NADH + H+ (R01975, EC 1.1.1.35). Catalysed by 3-hydroxyacyl-CoA dehydrogenase / enoyl-CoA hydratase / 3-hydroxybutyryl-CoA epimerase: fadB.
Acetoacetyl-CoA => Acetyl-CoA. 2 Acetyl-CoA <=> CoA + Acetoacetyl-CoA (R00238, EC 2.3.1.9). Catalysed by acetyl-CoA C-acetyltransferase: fadA (RCAP_rcc00518), atoB1 (RCAP_rcc02992), atoB2 (RCAP_rcc03178), atoB3 (RCAP_rcc03449).
5-Hydroxyindoleacetaldehyde => 5-Hydroxyindoleacetate. 5-Hydroxyindoleacetaldehyde + NAD+ + H2O <=> 5-Hydroxyindoleacetate + H+ + NADH (R04903, EC 1.2.1.3). Catalysed by aldehyde dehydrogenase (NAD+): RCAP_rcc00282, RCAP_rcc00544, aldH1.

Compounds on the reference map, across all species
Acetyl-CoA; L-Tryptophan; Anthranilate; 2-Oxoadipate; L-Kynurenine; Indolepyruvate; Acetoacetyl-CoA; Tryptamine; Indole; Glutaryl-CoA; 3-Hydroxyanthranilate; Indole-3-acetaldehyde; 5-Hydroxy-L-tryptophan; Serotonin; Crotonoyl-CoA; Indole-3-acetate; Indole-3-ethanol; N-Acetylserotonin; 7,8-Dihydroxykynurenate; (S)-3-Hydroxybutanoyl-CoA; 7,8-Dihydro-7,8-dihydroxykynurenate; 4-(2-Aminophenyl)-2,4-dioxobutanoate; Melatonin; 4-Hydroxy-2-quinolinecarboxylic acid; 2-Aminophenol; 2-Aminophenoxazin-3-one; N-Acetylisatin; 2-Aminomuconate; N-Acetylindoxyl; Xanthurenic acid; (Indol-3-yl)acetamide; L-Formylkynurenine; 2,3-Dihydroxyindole; Indole-3-acetaldehyde oxime; 3-Indoleacetonitrile; 3-Hydroxy-L-kynurenine; (Indol-3-yl)glycolaldehyde; gamma-Oxalocrotonate; 2-Formylaminobenzaldehyde; Quinolinate; 2-Aminomuconate semialdehyde; 2-Amino-3-carboxymuconate semialdehyde; 5-Hydroxyindoleacetaldehyde; 5-Hydroxyindoleacetate; 3-Hydroxykynurenamine; 4,8-Dihydroxyquinoline; 5-Hydroxykynurenamine; 4,6-Dihydroxyquinoline; Cinnavalininate; 5-(3'-Carboxy-3'-oxopropenyl)-4,6-dihydroxypicolinate; Formyl-N-acetyl-5-methoxykynurenamine; 6-Hydroxymelatonin; 3-Methylindolepyruvate; 4-(2-Amino-3-hydroxyphenyl)-2,4-dioxobutanoate; 5-Hydroxyindolepyruvate; Formyl-5-hydroxykynurenamine; 5-Hydroxy-N-formylkynurenine; 5-Hydroxykynurenine; 4-(2-Amino-5-hydroxyphenyl)-2,4-dioxobutanoate; Formylanthranilate; 5-(2'-Formylethyl)-4,6-dihydroxypicolinate; 5-(2'-Carboxyethyl)-4,6-dihydroxypicolinate; 5-(3'-Carboxy-3'-oxopropyl)-4,6-dihydroxypicolinate; Indoxyl; 5-Methoxytryptamine; 5-Methoxyindoleacetate; 6-Hydroxykynurenate; 8-Methoxykynurenate; 3-Methoxyanthranilate; 5-Hydroxyindoleacetylglycine; 3-Methyldioxyindole; 2-Formaminobenzoylacetate; Glucobrassicin; N-Methylserotonin; N-Methyltryptamine; Skatole; Picolinic acid; Indolylmethylthiohydroximate; Indolylmethyl-desulfoglucosinolate; S-(Indolylmethylthiohydroximoyl)-L-cysteine; N-Hydroxyl-tryptamine; (R)-(Indol-3-yl)lactate; 2-Oxoindole-3-acetate

Related pathways
Glycolysis / Gluconeogenesis; Benzoate degradation; Phenylalanine, tyrosine and tryptophan biosynthesis; Nicotinate and nicotinamide metabolism
